A pathway in Pan troglodytes.

Interactions (the order is not curated; it follows the arrows of the diagram):
1. 5'; 5'; 3'; 3'; Pol II -> 5'; 5'; 3'; 3' (catalysed by Cul4-CSA complex (ERCC6:RBX1:CUL4A:CUL4B:ERCC8:DDB1 complex))
2. 5'; 5'; 3'; 3' -> 5'; 5'; 3'; 3' (catalysed by ERCC5 (BIVM):XPA:RPA1:RPA2:RPA3 complex, Transcription factor II H (GTF2H5:GTF2H4:CDK7:MNAT1:CCNH:ERCC2:ERCC3:GTF2H1:GTF2H2 (LOC461830):GTF2H3 complex))
3. 5'; 5'; 3'; 3' -> 5'; 5'; 3'; 3' (catalysed by ERCC1:ERCC4 complex)
4. 5'; 5'; 3'; 3' -> 5'; 5'; 3' + 3' (catalysed by POLE:POLE2:POLE3:POLE4 complex, POLD1 (SPIB):POLD2:POLD3:POLD4 complex; promoted by PCNA:RFC1:RFC2:RFC3:RFC4:RFC5 complex)
5. 5'; 5'; 3' -> 5'; 5'; 3'; 3' (catalysed by LIG1)
6. 5'; 5'; 3'; 3' -> 5'; 5'; 3'; 3' (catalysed by Cul4-DDB complex (RBX1:CUL4A:CUL4B:DDB2:DDB1 complex), XPC complex (XPC:RAD23A:RAD23B:CETN2 complex))

Genes and proteins (43): ERCC6, GTF2H5, GTF2H4, SPIB, RBX1, CUL4A, CUL4B, ERCC8, DDB1, BIVM, XPA, RPA1, CDK7, MNAT1, CCNH, ERCC2, ERCC3, GTF2H1, LOC461830, GTF2H3, ERCC1, ERCC4, POLD2, POLD3, POLD4, POLE, POLE2, POLE3, POLE4, PCNA, RFC1, RFC2, RFC3, RFC4, RFC5, LIG1, DDB2, XPC, RAD23A, RAD23B, CETN2, RPA2, RPA3

This is the pathway: Nucleotide excision repair
Organism: Pan troglodytes. WikiPathways WP4753.
This pathway was inferred from Homo sapiens pathway WP4753.gpml (WP4753_r136568) with a 100.0% conversion rate.
Classified as: nucleotide excision repair pathway; DNA repair pathway

Nucleotide excision repair is a DNA repair mechanism that repairs DNA damaged by UV radiation. 
This type of damage produces bulky distortions in the shape of DNA double helix due to the addition of DNA adducts, mostly thymine dimers and 6,4-photoproducts.

Recognition of distortions leads to the removal of a short single-stranded DNA segment that includes the lesion, creating a single-strand gap in the DNA, which is subsequently filled in by DNA polymerase, which uses the undamaged strand as a template. NER can be divided into two subpathways (Global genomic NER and Transcription coupled NER) that differ only in their recognition of helix-distorting DNA damage. Nucleotide excision repair has more complexity in eukaryotes. 

Nucleotide excision repair (NER) is a particularly important DNA repair mechanism as evidenced by the severe human diseases that result from in-born genetic mutations of NER proteins including Xeroderma pigmentosum and Cockayne's syndrome.

This pathway was adapted from KEGG, REPAIRtoire and Wikipedia. The pathway layout is based on KEGG.

Diagram labels: Global genome repair; Transcription-coupled repair; Stalled polymerase; Damage recognition; DNA unwinding; Incision; Excision and DNA synthesis; Ligation
References:
- KEGG https://www.genome.jp/dbget-bin/www_bget?pathway+hsa03420. KEGG Pathway hsa03420
- Nucleotide excision repair REPAIRtoire. URL https://repairtoire.genesilico.pl/Pathway/2/